Organism: Ostreococcus lucimarinus
Source: MapMan bin assignment (Mercator4 X4, Ensembl Plants 39)

Genes assigned to this bin (1):
- OSTLU_29020 (predicted protein)

MapMan bin: RNA biosynthesis > transcriptional activation > bZIP superfamily > HY5 transcription factor
Identifier: 15.7.4.6
Parent bin: RNA biosynthesis > transcriptional activation > bZIP superfamily
